Organism: Sisymbrium irio
Source: PlantRegMap
Method: promoter motif matches that lie in conserved elements or pass the FunTFBS conservation filter

Targets with a functional binding site (FunTFBS) (31):
676708004, 676709448, 676710008, 676710112, 676712252, 676715236, 676715322, 676717862, 676720910, 676722156, 676724556, 676724670, 676727434, 676728622, 676729214, 676732130, 676735024, 676736650, 676741896, 676745752, 676747044, 676753676, 676756770, 676756906, 676760748,
676768532, 676770594, 676771332, 676779396, 676779704, 676784494

Targets with a motif in a conserved element (197):
676707928, 676708348, 676708350, 676708772, 676708826, 676708934, 676708964, 676708966, 676709296, 676709346, 676709348, 676710696, 676711190, 676712564, 676712608, 676713042, 676713278, 676714284, 676714352, 676714912, 676714966, 676715886, 676715888, 676716348, 676716750,
676716842, 676717874, 676717926, 676717972, 676717992, 676718252, 676718702, 676718936, 676721056, 676721318, 676721358, 676721406, 676721848, 676722696, 676723176, 676723178, 676723472, 676725576, 676725612, 676725866, 676725962, 676726060, 676726444, 676727400, 676727500,
676728144, 676728242, 676729014, 676729128, 676729306, 676729986, 676730112, 676730692, 676730742, 676731032, 676731120, 676731350, 676732822, 676734018, 676734082, 676734084, 676734978, 676735386, 676735720, 676735848, 676737312, 676737388, 676738014, 676738170, 676738650,
676739558, 676739780, 676739982, 676739984, 676740018, 676740440, 676741372, 676741406, 676742382, 676742708, 676743074, 676743166, 676743302, 676743348, 676743630, 676744592, 676745104, 676745962, 676745990, 676745992, 676746174, 676746176, 676747216, 676747218, 676747724,
676748290, 676748352, 676748450, 676748480, 676749216, 676749464, 676749672, 676749920, 676750598, 676750612, 676751396, 676751566, 676751572, 676751632, 676751892, 676752160, 676752204, 676752380, 676752730, 676752818, 676753864, 676754486, 676754832, 676755456, 676756550,
676757386, 676757408, 676757700, 676757760, 676758172, 676758414, 676758886, 676758888, 676759162, 676759168, 676759422, 676759572, 676759588, 676759684, 676759828, 676759830, 676759842, 676760200, 676760680, 676760720, 676760874, 676762254, 676762558, 676762832, 676764356,
676764432, 676765038, 676765762, 676765808, 676766808, 676768172, 676769164, 676770302, 676772200, 676772204, 676773210, 676773288, 676774316, 676774438, 676774630, 676774722, 676776984, 676778878, 676780152, 676780828, 676780830, 676780928, 676780964, 676781726, 676782006,
676782120, 676783308, 676784624, 676784692, 676786200, 676786306, 676786468, 676787090, 676787244, 676787438, 676788136, 676788256, 676789014, 676789284, 676790356, 676791442, 676792172, 676792324, 676792586, 676792588, 676793876, 676794944

Regulon: 676792706 targets
